Clusters of the STRING functional association network
Organism: Arachis hypogaea

Solute carrier family 13, and Phosphate permease: Ahy_B10g100340, Ahy_B10g100356, Ahy_B10g101228, Ahy_B10g106431, Ahy_B09g098019, Ahy_B09g098141, Ahy_B09g098179, Ahy_B09g098183, Ahy_B08g094238, Ahy_B06g079876, Ahy_B04g068899, Ahy_B04g069554, Ahy_B04g073401, Ahy_B03g068303, Ahy_B03g068302, Ahy_B02g057899, Ahy_B02g058306, Ahy_B02g058590, Ahy_B01g056118, Ahy_A10g050836, Ahy_A08g039118, Ahy_A07g036757, Ahy_A06g028265, Ahy_A04g021118, Ahy_A03g016699, Ahy_A03g016698, Ahy_A02g007265, Ahy_A02g008808, Ahy_A02g009066, Ahy_A01g000716, Ahy_A01g001736
Solute carrier family 13, and Protein PIN-LIKES 1/3/4/5/7: Ahy_B10g100340, Ahy_B10g100356, Ahy_B10g101228, Ahy_B10g106431, Ahy_B09g098179, Ahy_B09g098183, Ahy_B08g094238, Ahy_B04g068899, Ahy_B04g069554, Ahy_B04g073401, Ahy_B03g068303, Ahy_B03g068302, Ahy_B02g057899, Ahy_B02g058306, Ahy_B01g056118, Ahy_A10g050836, Ahy_A08g039118, Ahy_A07g036757, Ahy_A06g028265, Ahy_A04g021118, Ahy_A03g016699, Ahy_A03g016698, Ahy_A02g007265, Ahy_A02g009066, Ahy_A01g000716, Ahy_A01g001736
Citrate carrier CitT-related, and Protein PIN-LIKES 1/3/4/5/7: Ahy_B10g100340, Ahy_B10g101228, Ahy_B10g106431, Ahy_B08g094238, Ahy_B04g073401, Ahy_B03g068303, Ahy_B03g068302, Ahy_B02g057899, Ahy_A10g050836, Ahy_A06g028265, Ahy_A03g016699, Ahy_A03g016698
Citrate carrier CitT-related, and Protein PIN-LIKES 1/3/4/5/7: Ahy_B10g101228, Ahy_B10g106431, Ahy_B03g068303, Ahy_B03g068302, Ahy_B02g057899, Ahy_A10g050836
Peroxidase, active site, and UDP-glycosyltransferase family, conserved site: Ahy_B10g101171, Ahy_B04g070195, Ahy_B01g055054, Ahy_A04g020444, Ahy_A01g001543
Solute carrier family 13, and Phosphate permease: Ahy_B04g068899, Ahy_B04g069554, Ahy_B01g056118, Ahy_A07g036757, Ahy_A04g021118, Ahy_A02g007265, Ahy_A02g009066, Ahy_A01g000716, Ahy_A01g001736
Auxin transmembrane transporter activity, and Protease binding: A0A444WRE3, A0A444WV11, Ahy_B10g105437, Ahy_B08g089063, Ahy_B08g089115, Ahy_B08g091006, Ahy_B06g079859, Ahy_B04g073343, Ahy_B04g073716, Ahy_B03g067309, Ahy_A10g047730, Ahy_A08g037582, Ahy_A06g026279, Ahy_A03g015856, Ahy_A01g003835
Protein PIN-LIKES 2/6, and Auxin efflux carrier, plant type: A0A444WRE3, Ahy_B08g091006, Ahy_B04g073343, Ahy_B04g073716, Ahy_A08g037582
Mixed, incl. Protease binding, and MEI2-like, RNA recognition motif 1: Ahy_B08g089063, Ahy_B08g089115, Ahy_B06g079859, Ahy_B03g067309, Ahy_A06g026279, Ahy_A03g015856
Mixed, incl. Response to nickel cation, and EutQ-like cupin domain: A0A444WR67, Ahy_B09g094726, Ahy_B07g088300, Ahy_B06g081344, Ahy_B05g079239, Ahy_B04g070566, Ahy_B03g062610, Ahy_B03g064332, Ahy_B03g068186, Ahy_B01g055156, Ahy_A01g000626, Ahy_A10g050694, Ahy_A09g046643, Ahy_A08g040590, Ahy_A06g027586, Ahy_A05g024679, Ahy_A04g021393, Ahy_A03g010942, Ahy_A03g016017, Ahy_A01g001672, Ahy_A01g004865
Mixed, incl. EutQ-like cupin domain, and Whirly transcription factor: Ahy_B07g088300, Ahy_B06g081344, Ahy_B04g070566, Ahy_B03g062610, Ahy_B03g068186, Ahy_A01g000626, Ahy_A10g050694, Ahy_A08g040590, Ahy_A06g027586, Ahy_A03g010942, Ahy_A01g004865
Whirly transcription factor, and Uncharacterized protein At4g37920-like: Ahy_B03g062610, Ahy_A01g000626, Ahy_A08g040590, Ahy_A03g010942, Ahy_A01g004865
Glyoxalase/Bleomycin resistance protein/Dihydroxybiphenyl dioxygenase: Ahy_B03g064332, Ahy_B01g055156, Ahy_A05g024679, Ahy_A04g021393, Ahy_A03g016017, Ahy_A01g001672
Sucrose:proton symporter activity, and Terminal EAR1-like, RNA recognition motif 3: Ahy_B04g071602, Ahy_B04g071616, Ahy_B04g071609, Ahy_B04g071628, Ahy_B04g071632, Ahy_B04g071988, Ahy_B03g062316, Ahy_B03g067704, Ahy_B03g067716, Ahy_B03g067708, Ahy_B02g057767, Ahy_A10g049661, Ahy_A05g024656, Ahy_A04g017837, Ahy_A04g017972, Ahy_A04g017964, Ahy_A04g018391, Ahy_A03g010652, Ahy_A03g016250
Terminal EAR1-like, RNA recognition motif 3, and Sucrose:proton symporter activity: Ahy_B04g071602, Ahy_B04g071616, Ahy_B04g071609, Ahy_B04g071632, Ahy_B04g071988, Ahy_B03g062316, Ahy_B03g067716, Ahy_A05g024656, Ahy_A04g017837, Ahy_A04g017964, Ahy_A04g018391, Ahy_A03g010652, Ahy_A03g016250
Terminal EAR1-like, RNA recognition motif 3, and Sucrose:proton symporter activity: Ahy_B04g071988, Ahy_B03g062316, Ahy_A04g017837, Ahy_A03g010652, Ahy_A03g016250
Sucrose:proton symporter activity: Ahy_B04g071602, Ahy_B04g071616, Ahy_B04g071632, Ahy_B03g067716, Ahy_A04g017964
Mixed, incl. Phytochelatin synthase, and Glycosyl hydrolase family 85: A0A444WNU7, A0A444WVV1, A0A444WVZ8, Ahy_B10g100793, Ahy_B10g101245, Ahy_B10g102450, Ahy_B10g105336, Ahy_B09g094774, Ahy_B07g088062, Ahy_B06g080469, Ahy_B06g081807, Ahy_B05g075277, Ahy_B04g069904, Ahy_B03g061991, Ahy_B03g062114, Ahy_B03g062112, Ahy_B03g063989, Ahy_B03g066203, Ahy_B03g067575, Ahy_B02g057263, Ahy_B02g057286, Ahy_B02g059264, Ahy_B02g060678, Ahy_A10g048302, Ahy_A10g049914, Ahy_A09g041514, Ahy_A09g046586, Ahy_A08g037626, Ahy_A08g038156, Ahy_A08g038452, Ahy_A07g031812, Ahy_A07g033492, Ahy_A07g033871, Ahy_A07g036547, Ahy_A07g036954, Ahy_A07g037370, Ahy_A06g026921, Ahy_A06g026913, Ahy_A06g027786, Ahy_A06g030625, Ahy_A06g030726, Ahy_A06g030736, Ahy_A05g022890, Ahy_A03g016099, Ahy_A02g010065, MT4a, MT3a, MT1
Mixed, incl. Phytochelatin synthase, and Glycosyl hydrolase family 85: A0A444WVV1, A0A444WVZ8, Ahy_B10g100793, Ahy_B10g101245, Ahy_B10g102450, Ahy_B10g105336, Ahy_B09g094774, Ahy_B07g088062, Ahy_B06g080469, Ahy_B06g081807, Ahy_B05g075277, Ahy_B03g061991, Ahy_B03g063989, Ahy_B03g066203, Ahy_B03g067575, Ahy_B02g057263, Ahy_B02g057286, Ahy_B02g060678, Ahy_A10g048302, Ahy_A10g049914, Ahy_A09g046586, Ahy_A08g037626, Ahy_A08g038156, Ahy_A08g038452, Ahy_A07g031812, Ahy_A07g033492, Ahy_A07g033871, Ahy_A07g036547, Ahy_A07g036954, Ahy_A07g037370, Ahy_A06g026921, Ahy_A06g026913, Ahy_A06g027786, Ahy_A06g030625, Ahy_A06g030726, Ahy_A06g030736, Ahy_A05g022890, Ahy_A03g016099, Ahy_A02g010065, MT4a, MT3a, MT1
Mixed, incl. Glycosyl hydrolase family 85 , and Cupin-like domain 8: A0A444WVV1, A0A444WVZ8, Ahy_B10g100793, Ahy_B10g101245, Ahy_B10g102450, Ahy_B10g105336, Ahy_B09g094774, Ahy_B07g088062, Ahy_B06g080469, Ahy_B03g061991, Ahy_B03g063989, Ahy_B02g057263, Ahy_B02g057286, Ahy_A10g048302, Ahy_A10g049914, Ahy_A09g046586, Ahy_A08g038452, Ahy_A07g031812, Ahy_A07g033492, Ahy_A07g036547, Ahy_A07g036954, Ahy_A07g037370, Ahy_A06g026921, Ahy_A06g026913, Ahy_A06g030625, Ahy_A06g030726, Ahy_A06g030736, Ahy_A02g010065
Mixed, incl. Cupin-like domain 8, and F-box/kelch-repeat protein KMD1-4: Ahy_B10g101245, Ahy_B10g105336, Ahy_B09g094774, Ahy_B06g080469, Ahy_B03g063989, Ahy_B02g057263, Ahy_A09g046586, Ahy_A08g038452, Ahy_A07g033492, Ahy_A07g036547, Ahy_A07g037370, Ahy_A06g026921, Ahy_A06g026913, Ahy_A06g030726, Ahy_A06g030736, Ahy_A02g010065
Phagocytosis, and F-box/kelch-repeat protein KMD1-4: Ahy_B02g057263, Ahy_A09g046586, Ahy_A08g038452, Ahy_A07g033492, Ahy_A07g037370
Spindle and kinetochore-associated protein 3, and Histone H4-R3 methylation: Ahy_B06g080469, Ahy_A06g026921, Ahy_A06g026913, Ahy_A06g030726, Ahy_A06g030736
Mixed, incl. Tetratricopeptide repeat, and Putative transcription factor GTE, bromodomain: A0A444WVV1, Ahy_B10g100793, Ahy_B03g061991, Ahy_A10g048302, Ahy_A06g030625
Phytochelatin synthase, and Plant PEC family metallothionein: Ahy_B05g075277, Ahy_B03g067575, Ahy_B02g060678, Ahy_A08g037626, Ahy_A08g038156, Ahy_A07g033871, Ahy_A06g027786, Ahy_A03g016099, MT4a, MT3a
Plant PEC family metallothionein, and Metallothionein: Ahy_B02g060678, Ahy_A08g037626, Ahy_A07g033871, MT4a, MT3a
Mixed, incl. Annexin repeat, and Sigma intracellular receptor 2: A0A444WP00, A0A444WV98, Ahy_B10g100330, Ahy_B10g100617, Ahy_B10g105093, FatB2-1, Ahy_B10g106143, Ahy_B10g106293, Ahy_B10g106342, Ahy_B09g099907, Ahy_B08g089863, Ahy_B08g089872, Ahy_B08g094156, Ahy_B07g088287, Ahy_B06g085891, Ahy_B05g075570, Ahy_B05g075577, Ahy_B04g069970, Ahy_B03g061696, Ahy_B03g065171, Ahy_B03g066052, Ahy_B03g067117, Ahy_B03g068530, Ahy_B02g057835, Ahy_B02g059741, Ahy_A10g046972, Ahy_A10g046973, Ahy_A10g047131, Ahy_A10g051206, Ahy_A08g039220, Ahy_A08g040605, Ahy_A08g040609, Ahy_A08g041005, Ahy_A07g035392, Ahy_A07g036384, Ahy_A06g026679, Ahy_A05g022714, Ahy_A05g022713, Ahy_A03g013359, Ahy_A03g014245, Ahy_A03g014435, Ahy_A03g015635, Ahy_A03g016892, Ahy_A03g016801, Ahy_A02g005598, Ahy_A02g009551, Ahy_A02g009991
Berberine/berberine-like, and FAD binding domain: A0A444WNU7, Ahy_B03g062114, Ahy_B03g062112, Ahy_B02g059264, Ahy_A09g041514
Mixed, incl. Annexin repeat, and Sigma intracellular receptor 2: A0A444WP00, A0A444WV98, Ahy_B10g100330, Ahy_B10g100617, FatB2-1, Ahy_B10g106143, Ahy_B10g106293, Ahy_B10g106342, Ahy_B08g089872, Ahy_B08g094156, Ahy_B06g085891, Ahy_B05g075570, Ahy_B05g075577, Ahy_B04g069970, Ahy_B03g061696, Ahy_B03g065171, Ahy_B03g066052, Ahy_B03g067117, Ahy_B03g068530, Ahy_B02g057835, Ahy_B02g059741, Ahy_A10g046972, Ahy_A10g046973, Ahy_A10g047131, Ahy_A10g051206, Ahy_A08g039220, Ahy_A08g040605, Ahy_A08g040609, Ahy_A08g041005, Ahy_A07g035392, Ahy_A07g036384, Ahy_A06g026679, Ahy_A05g022714, Ahy_A05g022713, Ahy_A03g013359, Ahy_A03g014245, Ahy_A03g014435, Ahy_A03g015635, Ahy_A03g016892, Ahy_A03g016801, Ahy_A02g009551, Ahy_A02g009991
Mixed, incl. Ternary complex factor MIP1, leucine-zipper, and Regulation of catalase activity: A0A444WP88, A0A444WSM3, Ahy_B10g101114, Ahy_B10g101165, Ahy_B10g102834, Ahy_B10g104825, Ahy_B10g106195, Ahy_B10g106212, Ahy_B09g095164, Ahy_B07g087262, Ahy_B07g087371, Ahy_B07g088559, Ahy_B07g088554, Ahy_B07g088639, Ahy_B06g081880, Ahy_B06g082466, Ahy_B06g084528, Ahy_B06g084766, Ahy_B05g076871, Ahy_B05g079481, Ahy_B04g072056, Ahy_B04g072853, Ahy_B03g068156, Ahy_B03g068548, Ahy_B02g058769, Ahy_B02g058768, Ahy_B02g058859, Ahy_B01g052516, Ahy_A10g047055, Ahy_A08g037891, Ahy_A07g031396, Ahy_A07g035314, Ahy_A07g035759, Ahy_A06g028561, Ahy_A06g030934, Ahy_A05g023710, Ahy_A04g020965, Ahy_A03g016582, Ahy_A02g005109, Ahy_A02g008315, Ahy_A01g002696, Ahy_A01g003799, Ahy_A01g004821
Mixed, incl. Ternary complex factor MIP1, leucine-zipper, and Regulation of catalase activity: A0A444WP88, A0A444WSM3, Ahy_B10g101114, Ahy_B10g101165, Ahy_B10g102834, Ahy_B10g104825, Ahy_B10g106195, Ahy_B10g106212, Ahy_B09g095164, Ahy_B07g088559, Ahy_B07g088554, Ahy_B07g088639, Ahy_B06g081880, Ahy_B06g082466, Ahy_B06g084528, Ahy_B06g084766, Ahy_B05g076871, Ahy_B05g079481, Ahy_B04g072056, Ahy_B04g072853, Ahy_B03g068156, Ahy_B03g068548, Ahy_B02g058769, Ahy_B02g058859, Ahy_B01g052516, Ahy_A10g047055, Ahy_A08g037891, Ahy_A07g031396, Ahy_A06g028561, Ahy_A06g030934, Ahy_A05g023710, Ahy_A03g016582, Ahy_A02g005109, Ahy_A02g008315, Ahy_A01g002696, Ahy_A01g003799, Ahy_A01g004821
Mixed, incl. Ternary complex factor MIP1, leucine-zipper, and Putative Phosphatase: A0A444WP88, A0A444WSM3, Ahy_B10g101165, Ahy_B09g095164, Ahy_B07g088639, Ahy_B06g082466, Ahy_B05g076871, Ahy_B05g079481, Ahy_B04g072056, Ahy_B04g072853, Ahy_B03g068156, Ahy_B03g068548, Ahy_B02g058769, Ahy_B02g058859, Ahy_B01g052516, Ahy_A08g037891, Ahy_A06g030934, Ahy_A03g016582, Ahy_A02g005109, Ahy_A02g008315, Ahy_A01g004821
Mixed, incl. Ternary complex factor MIP1, leucine-zipper, and Protein of unknown function DUF829, TMEM53: A0A444WSM3, Ahy_B10g101165, Ahy_B07g088639, Ahy_B06g082466, Ahy_B05g079481, Ahy_B04g072056, Ahy_B04g072853, Ahy_B03g068548, Ahy_B02g058769, Ahy_B01g052516, Ahy_A08g037891, Ahy_A01g004821
Ternary complex factor MIP1, leucine-zipper, and Annexin repeat: Ahy_B10g101165, Ahy_B05g079481, Ahy_B04g072056, Ahy_B04g072853, Ahy_B03g068548, Ahy_B01g052516, Ahy_A01g004821
Mixed, incl. Annexin, and Response to insect: A0A444WP00, A0A444WV98, Ahy_B10g100330, Ahy_B10g100617, FatB2-1, Ahy_B10g106143, Ahy_B10g106293, Ahy_B10g106342, Ahy_B05g075570, Ahy_B05g075577, Ahy_B04g069970, Ahy_B03g061696, Ahy_B03g065171, Ahy_B03g066052, Ahy_B03g068530, Ahy_B02g057835, Ahy_B02g059741, Ahy_A10g046973, Ahy_A10g051206, Ahy_A08g040609, Ahy_A08g041005, Ahy_A07g035392, Ahy_A07g036384, Ahy_A06g026679, Ahy_A05g022714, Ahy_A05g022713, Ahy_A03g013359, Ahy_A03g014245, Ahy_A03g014435, Ahy_A03g015635, Ahy_A03g016892, Ahy_A02g009551, Ahy_A02g009991
Mixed, incl. Putative Phosphatase, and Basic helix-loop-helix (bHLH) transcription factors ALC-like, plant: A0A444WP88, Ahy_B09g095164, Ahy_B03g068156, Ahy_B02g058859, Ahy_A06g030934, Ahy_A02g008315
Mixed, incl. Annexin, and Sigma intracellular receptor 2: A0A444WP00, Ahy_B10g100330, Ahy_B10g100617, FatB2-1, Ahy_B10g106293, Ahy_B10g106342, Ahy_B05g075570, Ahy_B05g075577, Ahy_B04g069970, Ahy_B03g061696, Ahy_B03g065171, Ahy_B03g066052, Ahy_B03g068530, Ahy_B02g057835, Ahy_B02g059741, Ahy_A10g046973, Ahy_A10g051206, Ahy_A08g040609, Ahy_A08g041005, Ahy_A07g035392, Ahy_A07g036384, Ahy_A06g026679, Ahy_A05g022714, Ahy_A05g022713, Ahy_A03g014245, Ahy_A03g015635, Ahy_A03g016892, Ahy_A02g009551
Mixed, incl. DNA repair REX1-B, and Bromodomain-like superfamily: Ahy_B10g101114, Ahy_B10g102834, Ahy_B10g104825, Ahy_B10g106195, Ahy_B07g088559, Ahy_B07g088554, Ahy_B06g081880, Ahy_B06g084528, Ahy_B06g084766, Ahy_A07g031396, Ahy_A06g028561, Ahy_A05g023710, Ahy_A01g002696
Mixed, incl. DNA repair REX1-B, and Histone demethylase JHDM2-like: Ahy_B10g102834, Ahy_B10g104825, Ahy_B10g106195, Ahy_B06g081880, Ahy_A06g028561, Ahy_A01g002696
Mixed, incl. Annexin, and Sigma intracellular receptor 2: A0A444WP00, Ahy_B10g100330, Ahy_B10g100617, FatB2-1, Ahy_B10g106293, Ahy_B10g106342, Ahy_B05g075570, Ahy_B05g075577, Ahy_B04g069970, Ahy_B03g061696, Ahy_B03g065171, Ahy_B03g066052, Ahy_B03g068530, Ahy_A10g051206, Ahy_A08g040609, Ahy_A08g041005, Ahy_A07g035392, Ahy_A07g036384, Ahy_A05g022714, Ahy_A03g014245, Ahy_A03g015635, Ahy_A03g016892, Ahy_A02g009551
